MapMan bin: Photosynthesis > photophosphorylation > chlororespiration > NADH dehydrogenase-like (NDH) complex > assembly and maintenance > assembly factor (CRR1)
Species: Magnolia biondii
Database: MapMan bin assignment (PLAZA 5.0)
Identifier: 1.1.8.1.6.3
Parent bin: Photosynthesis > photophosphorylation > chlororespiration > NADH dehydrogenase-like (NDH) complex > assembly and maintenance

Genes assigned to this bin (8):
MBI08_g23116_MAGBIO MBI09_g40772_MAGBIO MBI12_g29760_MAGBIO MBI12_g45864_MAGBIO MBI18_g06814_MAGBIO MBI18_g28463_MAGBIO MBI18_g34964_MAGBIO MBI18_g40469_MAGBIO
